Bipolaris_sorokiniana_COBRApy_compatible (JorgeAEP/JorgeEspejel_MasterThesis): group3 (part 1 of 2)
Organism: Bipolaris sorokiniana
264 reactions and 317 genes.

1. pyruvate:pyruvate acetaldehydetransferase (decarboxylating); (R00006), EC 2.2.1.6
   CO2 + 2-Acetolactate <-> 2 Pyruvate  (system)
   Genes: COCSADRAFT_202560 or COCSADRAFT_40517
   Note: Included by getKEGGModelForOrganism (using HMMs)

2. pyruvate:NAD+ 2-oxidoreductase (CoA-acetylating); (R00209), EC 1.2.1.104
   NAD+ + CoA + Pyruvate <-> NADH + CO2 + Acetyl-CoA + H+  (system)
   Genes: COCSADRAFT_190762 or COCSADRAFT_184074 or COCSADRAFT_197988 or COCSADRAFT_222152
   Note: Included by getKEGGModelForOrganism (using HMMs)

3. acetyl-CoA:carnitine O-acetyltransferase (R02396), EC 2.3.1.7
   Acetyl-CoA + Carnitine <-> CoA + O-Acetylcarnitine  (system)
   Genes: COCSADRAFT_38227 or COCSADRAFT_41315
   Note: Included by getKEGGModelForOrganism (using HMMs)

4. carboxybiotin-carboxyl-carrier-protein:acetyl-CoA carboxytransferase (R04386), EC 2.1.3.15
   Acetyl-CoA + Carboxybiotin-carboxyl-carrier protein <-> Malonyl-CoA + Holo-[carboxylase]  (system)
   Genes: COCSADRAFT_302247
   Note: Included by getKEGGModelForOrganism (using HMMs)

5. acyl-CoA:malonyl-CoA C-acyltransferase (decarboxylating) (R09419), EC 2.3.1.199
   Acyl-CoA + Malonyl-CoA <-> CoA + CO2 + 3-Oxoacyl-CoA  (system)
   Genes: COCSADRAFT_188084
   Note: Included by getKEGGModelForOrganism (using HMMs)

6. malonyl-CoA:1-methylpyrrolinium malonyltransferase (R12915), EC 2.3.1.74
   H2O + 2 Malonyl-CoA + 1-Methylpyrrolinium <-> 2 CoA + 2 CO2 + H+ + 4-(1-Methyl-2-pyrrolidinyl)-3-oxobutanoate  (system)
   Genes: COCSADRAFT_152065
   Note: Included by getKEGGModelForOrganism (using HMMs)

7. biotin-carboxyl-carrier-protein:carbon-dioxide ligase (ADP-forming) (R04385), EC 6.3.4.14
   ATP + HCO3- + Holo-[carboxylase] <-> ADP + Orthophosphate + Carboxybiotin-carboxyl-carrier protein  (system)
   Genes: COCSADRAFT_91374 or COCSADRAFT_144039 or COCSADRAFT_38783 or COCSADRAFT_302247
   Note: Included by getKEGGModelForOrganism (using HMMs)

8. acetyl-CoA:ethanol O-acetyltransferase (R11957), EC 2.3.1.268
   Acetyl-CoA + Ethanol <-> CoA + Ethyl acetate  (system)
   Genes: COCSADRAFT_358216 or COCSADRAFT_354229 or COCSADRAFT_185890
   Note: Included by getKEGGModelForOrganism (using HMMs)

9. GTP:pyruvate 2-O-phosphotransferase (R00430), EC 2.7.1.40
   Pyruvate + GTP <-> GDP + Phosphoenolpyruvate  (system)
   Genes: COCSADRAFT_170257
   Note: Included by getKEGGModelForOrganism (using HMMs)

10. dATP:pyruvate 2-O-phosphotransferase (R01138), EC 2.7.1.40
   Pyruvate + dATP <-> Phosphoenolpyruvate + dADP  (system)
   Genes: COCSADRAFT_170257
   Note: Included by getKEGGModelForOrganism (using HMMs)

11. dGTP:pyruvate 2-O-phosphotransferase (R01858), EC 2.7.1.40
   Pyruvate + dGTP <-> Phosphoenolpyruvate + dGDP  (system)
   Genes: COCSADRAFT_170257
   Note: Included by getKEGGModelForOrganism (using HMMs)

12. 4-hydroxy-2-oxo-heptandioate succinate-semialdehyde-lyase (pyruvate-forming) (R01645), EC 4.1.2.52
   4-Hydroxy-2-oxo-heptanedioate <-> Pyruvate + Succinate semialdehyde  (system)
   Genes: COCSADRAFT_39228
   Note: Included by getKEGGModelForOrganism (using HMMs)

13. pyruvate:[dihydrolipoyllysine-residue acetyltransferase]-lipoyllysine 2-oxidoreductase (decarboxylating, acceptor-acetylating) (R01699), EC 1.2.4.1
   Pyruvate + Enzyme N6-(lipoyl)lysine <-> CO2 + [Dihydrolipoyllysine-residue acetyltransferase] S-acetyldihydrolipoyllysine  (system)
   Genes: COCSADRAFT_190762 or COCSADRAFT_184074
   Note: Included by getKEGGModelForOrganism (using HMMs)

14. 2-acetolactate pyruvate-lyase (carboxylating) (R03050), EC 2.2.1.6
   Thiamin diphosphate + 2-Acetolactate <-> Pyruvate + 2-(alpha-Hydroxyethyl)thiamine diphosphate  (system)
   Genes: COCSADRAFT_202560 or COCSADRAFT_40517
   Note: Included by getKEGGModelForOrganism (using HMMs)

15. (S)-2-acetolactate pyruvate-lyase (carboxylating) (R04672), EC 2.2.1.6
   Thiamin diphosphate + (S)-2-Acetolactate <-> Pyruvate + 2-(alpha-Hydroxyethyl)thiamine diphosphate  (system)
   Genes: COCSADRAFT_202560 or COCSADRAFT_40517
   Note: Included by getKEGGModelForOrganism (using HMMs)

16. L-cysteine-S-conjugate thiol-lyase (deaminating; 2-aminoprop-2-enoate-forming) (R12188), EC 4.4.1.13
   H2O + L-Cysteine-S-conjugate <-> Ammonia + Pyruvate + Thiol  (system)
   Genes: COCSADRAFT_357023 or COCSADRAFT_87624
   Note: Included by getKEGGModelForOrganism (using HMMs)

17. (S)-2-aceto-2-hydroxybutanoate pyruvate-lyase (carboxylating) (R04673), EC 2.2.1.6
   2-Oxobutanoate + 2-(alpha-Hydroxyethyl)thiamine diphosphate <-> Thiamin diphosphate + (S)-2-Aceto-2-hydroxybutanoate  (system)
   Genes: COCSADRAFT_202560 or COCSADRAFT_40517
   Note: Included by getKEGGModelForOrganism (using HMMs)

18. cellobiose glucohydrolase (R00026), EC 3.2.1.21
   H2O + Cellobiose <-> 2 beta-D-Glucose  (system)
   Genes: XP_007704531.1 or XP_007700786.1 or XP_007699114.1 or XP_007694633.1 or XP_007703252.1 or XP_007703594.1 or XP_007698553.1 or XP_007702360.1 or XP_007696483.1 or XP_007702036.1 or XP_007705650.1
   Note: Included by getKEGGModelForOrganism (using HMMs)

19. 3-ketolactose galactohydrolase (R04783), EC 3.2.1.23
   H2O + 3-Ketolactose <-> beta-D-Glucose + 3-Keto-beta-D-galactose  (system)
   Genes: XP_007702082.1
   Note: Included by getKEGGModelForOrganism (using HMMs)

20. glutathione:NAD+ oxidoreductase (R00094), EC 1.8.1.7
   NAD+ + 2 Glutathione <-> NADH + H+ + Glutathione disulfide  (system)
   Genes: COCSADRAFT_100341
   Note: Included by getKEGGModelForOrganism (using HMMs)

21. urea amidohydrolase (R00131), EC 3.5.1.5
   H2O + Urea <-> CO2 + 2 Ammonia  (system)
   Genes: COCSADRAFT_164437
   Note: Included by getKEGGModelForOrganism (using HMMs)

22. carbonate hydro-lyase (carbon-dioxide-forming); (R00132), EC 4.2.1.1
   Carbonic acid <-> H2O + CO2  (system)
   Genes: COCSADRAFT_306647 or COCSADRAFT_102307
   Note: Included by getKEGGModelForOrganism (using HMMs)

23. uridine triphosphate:AMP phosphotransferase; (R00157), EC 2.7.4.10
   AMP + UTP <-> ADP + UDP  (system)
   Genes: COCSADRAFT_102093 or COCSADRAFT_37865
   Note: Included by getKEGGModelForOrganism (using HMMs)

24. adenosine-3',5'-bisphosphate 3'-phosphohydrolase (R00188), EC 3.1.3.7, 3.1.3.97
   H2O + Adenosine 3',5'-bisphosphate <-> Orthophosphate + AMP  (system)
   Genes: COCSADRAFT_33061
   Note: Included by getKEGGModelForOrganism (using HMMs)

25. GTP 7,8-8,9-dihydrolase (R00424), EC 3.5.4.16
   H2O + GTP -> Formate + 7,8-Dihydroneopterin 3'-triphosphate  (system)
   Genes: COCSADRAFT_284482
   Note: Included by getKEGGModelForOrganism (using HMMs)

26. S-adenosyl-L-methionine:tRNA guanine N1-methyltransferase; (R00597), EC 2.1.1.228
   S-Adenosyl-L-methionine + tRNA guanine <-> S-Adenosyl-L-homocysteine + tRNA containing N1-methylguanine  (system)
   Genes: COCSADRAFT_33907
   Note: Included by getKEGGModelForOrganism (using HMMs)

27. S-adenosyl-L-methionine:L-homocysteine S-methyltransferase (R00650), EC 2.1.1.10
   S-Adenosyl-L-methionine + L-Homocysteine <-> S-Adenosyl-L-homocysteine + L-Methionine  (system)
   Genes: COCSADRAFT_276080
   Note: Included by getKEGGModelForOrganism (using HMMs)

28. S-adenosyl-L-methionine:mRNA (guanine-N7-)-methyltransferase (R03805), EC 2.1.1.56
   S-Adenosyl-L-methionine + H+ + G(5')pppPur-mRNA <-> S-Adenosyl-L-homocysteine + m7G(5')pppR-mRNA  (system)
   Genes: COCSADRAFT_36820
   Note: Included by getKEGGModelForOrganism (using HMMs)

29. S-adenosyl-L-methionine:3-hexaprenyl-4,5-dihydroxylate O-methyltransferase (R04711), EC 2.1.1.114
   S-Adenosyl-L-methionine + 3-Hexaprenyl-4,5-dihydroxybenzoate <-> S-Adenosyl-L-homocysteine + H+ + 3-Hexaprenyl-4-hydroxy-5-methoxybenzoate  (system)
   Genes: COCSADRAFT_250155
   Note: Included by getKEGGModelForOrganism (using HMMs)

30. S-adenosyl-L-methionine:kaempferol 3-O-methyltransferase; (R05035), EC 2.1.1.76
   S-Adenosyl-L-methionine + Kaempferol <-> S-Adenosyl-L-homocysteine + 3-Methoxyapigenin  (system)
   Genes: COCSADRAFT_269231
   Note: Included by getKEGGModelForOrganism (using HMMs)

31. S-adenosyl-L-methionine:[RbcL]-L-lysine N6-methyltransferase (R05179), EC 2.1.1.127
   3 S-Adenosyl-L-methionine + H+ + [Ribulose-1,5-bisphosphate carboxylase]-L-lysine <-> 3 S-Adenosyl-L-homocysteine + [Ribulose-1,5-bisphosphate carboxylase]-N6,N6,N6-trimethyl-L-lysine  (system)
   Genes: COCSADRAFT_86793 or COCSADRAFT_34629
   Note: Included by getKEGGModelForOrganism (using HMMs)

32. S-adenosyl-L-methionine:(E)-prop-1-ene-1,2,3-tricarboxylate 3'-O-methyltransferase (R05764), EC 2.1.1.145
   S-Adenosyl-L-methionine + trans-Aconitate <-> S-Adenosyl-L-homocysteine + (E)-2-(Methoxycarbonylmethyl)butenedioate  (system)
   Genes: COCSADRAFT_282588
   Note: Included by getKEGGModelForOrganism (using HMMs)

33. S-adenosyl-L-methionine:tRNA(Phe) {7-[(3S)-3-amino-3-carboxypropyl]wyosine37-O}-methyltransferase (R10586), EC 2.1.1.290
   S-Adenosyl-L-methionine + 7-[(3S)-(3-Amino-3-carboxypropyl)]wyosine in tRNA(Phe) <-> S-Adenosyl-L-homocysteine + 7-[(3S)-3-Amino-3-(methoxycarbonyl)propyl]wyosine in tRNA(Phe)  (system)
   Genes: COCSADRAFT_78281
   Note: Included by getKEGGModelForOrganism (using HMMs)

34. S-adenosyl-L-methionine:tRNA(Phe) {7-[(3S)-3-amino-3-(methoxycarbonyl)propyl]wyosine37-N}-methyltransferase (carbon dioxide-adding) (R10587), EC 2.3.1.231
   CO2 + S-Adenosyl-L-methionine + 7-[(3S)-3-Amino-3-(methoxycarbonyl)propyl]wyosine in tRNA(Phe) <-> S-Adenosyl-L-homocysteine + Wybutosine in tRNA(Phe)  (system)
   Genes: COCSADRAFT_78281
   Note: Included by getKEGGModelForOrganism (using HMMs)

35. S-adenosyl-L-methionine:[protein]-L-glutamine (N5-glutamine)-methyltransferase (R10806), EC 2.1.1.297, 2.1.1.298
   S-Adenosyl-L-methionine + Protein glutamine <-> S-Adenosyl-L-homocysteine + Protein N5-methyl-L-glutamine  (system)
   Genes: COCSADRAFT_101512
   Note: Included by getKEGGModelForOrganism (using HMMs)

36. S-adenosyl-L-methionine:2-[(3S)-3-carboxy-3-aminopropyl]-L-histidine-[translation elongation factor 2] methyltransferase (diphthine methyl ester-[translation elongation factor 2]-forming) (R11165), EC 2.1.1.314
   4 S-Adenosyl-L-methionine + Peptide 2-(3-carboxy-3-aminopropyl)-L-histidine <-> 4 S-Adenosyl-L-homocysteine + Peptide diphthine methyl ester  (system)
   Genes: COCSADRAFT_138369
   Note: Included by getKEGGModelForOrganism (using HMMs)

37. S-adenosyl-L-methionine:[protein]-L-arginine N-methyltransferase (R11216), EC 2.1.1.319, 2.1.1.320, 2.1.1.321
   S-Adenosyl-L-methionine + Protein-L-arginine <-> S-Adenosyl-L-homocysteine + Protein N(omega)-methyl-L-arginine  (system)
   Genes: COCSADRAFT_232017 or COCSADRAFT_39549 or COCSADRAFT_40485
   Note: Included by getKEGGModelForOrganism (using HMMs)

38. S-adenosyl-L-methionine:[protein]-N(omega)-methyl-L-arginine N-methyltransferase ([protein]-N(omega),N(omega)-dimethyl-L-arginine-forming) (R11217), EC 2.1.1.319
   S-Adenosyl-L-methionine + Protein N(omega)-methyl-L-arginine <-> S-Adenosyl-L-homocysteine + Protein N(omega),N(omega)-dimethyl-L-arginine  (system)
   Genes: COCSADRAFT_39549 or COCSADRAFT_40485
   Note: Included by getKEGGModelForOrganism (using HMMs)

39. S-adenosyl-L-methionine:[protein]-N(omega)-methyl-L-arginine N-methyltransferase ([protein]-N(omega),N(omega)'-dimethyl-L-arginine-forming) (R11218), EC 2.1.1.320
   S-Adenosyl-L-methionine + Protein N(omega)-methyl-L-arginine <-> S-Adenosyl-L-homocysteine + Protein N(omega),N(omega)'-dimethyl-L-arginine  (system)
   Genes: COCSADRAFT_232017
   Note: Included by getKEGGModelForOrganism (using HMMs)

40. S-adenosyl-L-methionine:[protein]-L-arginine N-methyltransferase ([protein]-N(omega),N(omega)-dimethyl-L-arginine-forming) (R11219), EC 2.1.1.319
   2 S-Adenosyl-L-methionine + Protein-L-arginine <-> 2 S-Adenosyl-L-homocysteine + Protein N(omega),N(omega)-dimethyl-L-arginine  (system)
   Genes: COCSADRAFT_39549 or COCSADRAFT_40485
   Note: Included by getKEGGModelForOrganism (using HMMs)

41. S-adenosyl-L-methionine:[protein]-L-arginine N-methyltransferase ([protein]-N(omega),N(omega)'-dimethyl-L-arginine-forming) (R11220), EC 2.1.1.320
   2 S-Adenosyl-L-methionine + Protein-L-arginine <-> 2 S-Adenosyl-L-homocysteine + Protein N(omega),N(omega)'-dimethyl-L-arginine  (system)
   Genes: COCSADRAFT_232017
   Note: Included by getKEGGModelForOrganism (using HMMs)

42. S-adenosyl-L-methionine:[protein]-L-arginine N-methyltransferase ([protein]-N5-methyl-L-arginine-forming) (R11221), EC 2.1.1.322
   S-Adenosyl-L-methionine + Protein-L-arginine <-> S-Adenosyl-L-homocysteine + Protein N5-methyl-L-arginine  (system)
   Genes: COCSADRAFT_105599
   Note: Included by getKEGGModelForOrganism (using HMMs)

43. S-adenosyl-L-methionine:(S)-reticuline N-methyltransferase (R11595), EC 2.1.1.337
   S-Adenosyl-L-methionine + (S)-Reticuline <-> S-Adenosyl-L-homocysteine + (S)-Tembetarine  (system)
   Genes: COCSADRAFT_112015
   Note: Included by getKEGGModelForOrganism (using HMMs)

44. S-adenosyl-L-methionine:norbaeocystin N,N-dimethyltransferase; (R11934), EC 2.1.1.345
   2 S-Adenosyl-L-methionine + Norbaeocystin <-> 2 S-Adenosyl-L-homocysteine + Psilocybin  (system)
   Genes: COCSADRAFT_38221
   Note: Included by getKEGGModelForOrganism (using HMMs)

45. diphthine methyl ester acylhydrolase (R11166), EC 3.1.1.97
   H2O + Peptide diphthine methyl ester <-> Methanol + Peptide diphthine  (system)
   Genes: COCSADRAFT_141822
   Note: Included by getKEGGModelForOrganism (using HMMs)

46. methanol:hydrogen-peroxide oxidoreductase (R00602), EC 1.11.1.6, 1.11.1.7, 1.11.1.21
   Hydrogen peroxide + Methanol <-> 2 H2O + Formaldehyde  (system)
   Genes: COCSADRAFT_91618 or COCSADRAFT_40886 or COCSADRAFT_92915 or COCSADRAFT_24653 or COCSADRAFT_35542 or COCSADRAFT_84739
   Note: Included by getKEGGModelForOrganism (using HMMs)

47. methylamine:oxygen oxidoreductase (deaminating) (copper-containing) (R06154), EC 1.4.3.21
   H2O + Oxygen + Methylamine <-> Ammonia + Hydrogen peroxide + Formaldehyde  (system)
   Genes: COCSADRAFT_197311 or COCSADRAFT_134423 or COCSADRAFT_35183 or COCSADRAFT_290377
   Note: Included by getKEGGModelForOrganism (using HMMs)

48. protein-N6,N6-dimethyl-L-lysine,2-oxoglutarate:oxygen oxidoreductase (R10056), EC 1.14.11.27, 1.14.11.65
   2 Oxygen + 2 2-Oxoglutarate + Protein N6,N6-dimethyl-L-lysine <-> 2 CO2 + 2 Succinate + 2 Formaldehyde + Protein lysine  (system)
   Genes: COCSADRAFT_84394
   Note: Included by getKEGGModelForOrganism (using HMMs)

49. O-Succinyl-L-homoserine succinate-lyase (adding cysteine) (R02508), EC 2.5.1.48
   Succinate + Cystathionine <-> L-Cysteine + O-Succinyl-L-homoserine  (system)
   Genes: COCSADRAFT_33618
   Note: Included by getKEGGModelForOrganism (using HMMs)

50. O3-acetyl-L-serine:thiosulfate 2-amino-2-carboxyethyltransferase (reducing, L-cysteine-forming); (R04859), EC 2.5.1.47, 2.5.1.49
   H+ + Thiosulfate + Thioredoxin + O-Acetyl-L-serine <-> Acetate + Sulfite + L-Cysteine + Thioredoxin disulfide  (system)
   Genes: COCSADRAFT_82256 or COCSADRAFT_82716 or COCSADRAFT_41275
   Note: Included by getKEGGModelForOrganism (using HMMs)

51. O3-acetyl-L-serine acetate-lyase (adding hydrogen sulfide) (R03601), EC 2.5.1.47
   O-Acetyl-L-serine + Hydrogen selenide <-> Acetate + L-Selenocysteine  (system)
   Genes: COCSADRAFT_82256 or COCSADRAFT_82716
   Note: Included by getKEGGModelForOrganism (using HMMs)

52. O-acetylhomoserine succinate-lyase (adding cysteine) (R04945), EC 2.5.1.48
   O-Acetyl-L-homoserine + L-Selenocysteine <-> Acetate + L-Selenocystathionine  (system)
   Genes: COCSADRAFT_33618
   Note: Included by getKEGGModelForOrganism (using HMMs)

53. N-acetyl-L-cysteine-S-conjugate amidohydrolase (carboxylate-forming) (R10553), EC 3.5.1.14, 3.5.1.114
   H2O + S-Substituted N-acetyl-L-cysteine <-> Acetate + S-Substituted L-cysteine  (system)
   Genes: COCSADRAFT_349396
   Note: Included by getKEGGModelForOrganism (using HMMs)

54. O-acetyl-ADP-D-ribose carboxylesterase (R12390), EC 3.1.1.106
   H2O + 3''-O-Acetyl-ADP-D-ribose <-> Acetate + ADP-ribose  (system)
   Genes: COCSADRAFT_94672 or COCSADRAFT_24079
   Note: Included by getKEGGModelForOrganism (using HMMs)

55. O-acetyl-ADP-D-ribose carboxylesterase (R12391), EC 3.1.1.106
   H2O + O-Acetyl-ADP-ribose <-> Acetate + ADP-ribose  (system)
   Genes: COCSADRAFT_94672 or COCSADRAFT_24079
   Note: Included by getKEGGModelForOrganism (using HMMs)

56. ATP:D-ribose-5-phosphate adenylyltransferase (R11553), EC 2.7.7.96
   ATP + D-Ribose 5-phosphate <-> Diphosphate + ADP-ribose  (system)
   Genes: COCSADRAFT_37660 or COCSADRAFT_166070 or COCSADRAFT_94319
   Note: Included by getKEGGModelForOrganism (using HMMs)

57. selenocystathionine lysteine-lyase (deaminating) (R04930), EC 4.4.1.1
   H2O + L-Selenocystathionine <-> Ammonia + 2-Oxobutanoate + L-Selenocysteine  (system)
   Genes: COCSADRAFT_33846
   Note: Included by getKEGGModelForOrganism (using HMMs)

58. L-serine hydro-lyase (adding homocysteine) (R04942), EC 4.2.1.22
   L-Serine + Selenohomocysteine <-> H2O + L-Selenocystathionine  (system)
   Genes: COCSADRAFT_38012
   Note: Included by getKEGGModelForOrganism (using HMMs)

59. (Z)-phenylacetaldehyde-oxime,NADPH:oxygen oxidoreductase (adding cysteine) (R08653), EC 1.14.-.-
   NADPH + Oxygen + H+ + L-Cysteine + (Z)-Phenylacetaldehyde oxime <-> 2 H2O + NADP+ + S-(Phenylacetothiohydroximoyl)-L-cysteine  (system)
   Genes: COCSADRAFT_144700 or COCSADRAFT_81362 or COCSADRAFT_241315
   Note: Included by getKEGGModelForOrganism (using HMMs)

60. (Z)-4-hydroxyphenylacetaldehyde-oxime,NADPH:oxygen oxidoreductase (adding cysteine) (R08659), EC 1.14.-.-
   NADPH + Oxygen + H+ + L-Cysteine + (Z)-4-Hydroxyphenylacetaldehyde oxime <-> 2 H2O + NADP+ + S-(Hydroxyphenylacetothiohydroximoyl)-L-cysteine  (system)
   Genes: COCSADRAFT_144700 or COCSADRAFT_81362 or COCSADRAFT_241315
   Note: Included by getKEGGModelForOrganism (using HMMs)

61. L-cysteine:sulfur-acceptor sulfurtransferase (R11528), EC 2.8.1.7
   L-Cysteine + [Protein]-L-cysteine <-> L-Alanine + [Protein]-S-sulfanyl-L-cysteine  (system)
   Genes: COCSADRAFT_41616 or COCSADRAFT_190852
   Note: Included by getKEGGModelForOrganism (using HMMs)

62. [enzyme]-S-sulfanylcysteine:sulfur-acceptor sulfurtransferase (R11529), EC 2.8.1.7
   [Protein]-L-cysteine + [Enzyme]-S-sulfanylcysteine <-> [Enzyme]-cysteine + [Protein]-S-sulfanyl-L-cysteine  (system)
   Genes: COCSADRAFT_41616
   Note: Included by getKEGGModelForOrganism (using HMMs)

63. NADPH:oxidized-thioredoxin oxidoreductase (R02016), EC 1.8.1.9
   NADP+ + Thioredoxin <-> NADPH + H+ + Thioredoxin disulfide  (system)
   Genes: COCSADRAFT_33850
   Note: Included by getKEGGModelForOrganism (using HMMs)

64. succinate:ubiquinone oxidoreductase (R13223), EC 1.3.5.1
   Succinate + Ubiquinone <-> Fumarate + Ubiquinol  (system)
   Genes: COCSADRAFT_120336 or COCSADRAFT_166012 or COCSADRAFT_122288
   Note: Included by getKEGGModelForOrganism (using HMMs)

65. diphthine:ammonia ligase (AMP-forming) (R03613), EC 6.3.1.14
   ATP + Ammonia + H+ + Peptide diphthine <-> Diphosphate + AMP + Peptide diphthamide  (system)
   Genes: COCSADRAFT_95267
   Note: Included by getKEGGModelForOrganism (using HMMs)

66. rxn04680 (R06866), EC 4.1.1.130
   3-Hexaprenyl-4-hydroxy-5-methoxybenzoate <-> CO2 + 2-Hexaprenyl-6-methoxyphenol  (system)
   Genes: COCSADRAFT_35425
   Note: Included by getKEGGModelForOrganism (using HMMs)

67. 5'-(N7-methylguanosine 5'-triphospho)-[mRNA] N7-methylguanosine-5'-diphosphate phosphohydrolase (R10815), EC 3.6.1.62
   H2O + m7G(5')pppR-mRNA <-> N7-Methylguanosine 5'-diphosphate + 5'-Phospho-[mRNA]  (system)
   Genes: COCSADRAFT_36321
   Note: Included by getKEGGModelForOrganism (using HMMs)

68. [protein]-N6-(octanoyl)-L-lysine:an [Fe-S] cluster scaffold protein carrying a [4Fe-4S]2+ cluster sulfurtransferase (R07767), EC 2.8.1.8
   2 S-Adenosyl-L-methionine + 8 H+ + [Protein]-N6-(octanoyl)-L-lysine + 2 Reduced [2Fe-2S] ferredoxin + [Fe-S] cluster scaffold protein carrying a [4Fe-4S]2+ cluster <-> 2 L-Methionine + 2 Hydrogen sulfide + 2 5'-Deoxyadenosine + 4 Fe2+ + [Protein]-N6-[(R)-dihydrolipoyl]-L-lysine + 2 Oxidized [2Fe-2S] ferredoxin + [Fe-S] cluster scaffold protein  (system)
   Genes: COCSADRAFT_189191
   Note: Included by getKEGGModelForOrganism (using HMMs)

69. cysteine hydrogen-sulfide-lyase (adding HCN) (R02846), EC 4.4.1.9
   Cyanide ion + Cysteine <-> Hydrogen sulfide + 3-Cyano-L-alanine  (system)
   Genes: COCSADRAFT_82256 or COCSADRAFT_82716
   Note: Included by getKEGGModelForOrganism (using HMMs)

70. ferrocytochrome-c:Fe3+ oxidoreductase (R05318), EC 1.16.2.1
   Ferrocytochrome c + Fe3+ <-> Ferricytochrome c + Fe2+  (system)

71. D-fructose-6-phosphate D-erythrose-4-phosphate-lyase (adding phosphate; acetyl-phosphate-forming) (R00761), EC 4.1.2.22
   Orthophosphate + D-Fructose 6-phosphate <-> H2O + Acetyl phosphate + D-Erythrose 4-phosphate  (system)
   Genes: COCSADRAFT_138253 or COCSADRAFT_87209
   Note: Included by getKEGGModelForOrganism (using HMMs)

72. sedoheptulose-7-phosphate:D-glyceraldehyde-3-phosphate glyceronetransferase (R01827), EC 2.2.1.2
   D-Glyceraldehyde 3-phosphate + Sedoheptulose 7-phosphate <-> D-Erythrose 4-phosphate + beta-D-Fructose 6-phosphate  (system)
   Genes: COCSADRAFT_37458 or COCSADRAFT_355248
   Note: Included by getKEGGModelForOrganism (using HMMs)

73. beta-D-fructose 6-phosphate:D-glyceraldehyde-3-phosphate glycolaldehyde transferase (R01830), EC 2.2.1.1
   D-Glyceraldehyde 3-phosphate + beta-D-Fructose 6-phosphate <-> D-Xylulose 5-phosphate + D-Erythrose 4-phosphate  (system)
   Genes: COCSADRAFT_36437
   Note: Included by getKEGGModelForOrganism (using HMMs)

74. ATP:D-fructose 6-phosphotransferase (R00867), EC 2.7.1.1, 2.7.1.4
   ATP + D-Fructose <-> ADP + beta-D-Fructose 6-phosphate  (system)
   Genes: COCSADRAFT_328020 or COCSADRAFT_130382
   Note: Included by getKEGGModelForOrganism (using HMMs)

75. D-mannose-6-phosphate aldose-ketose-isomerase (R01819), EC 5.3.1.8
   D-Mannose 6-phosphate <-> beta-D-Fructose 6-phosphate  (system)
   Genes: COCSADRAFT_98809
   Note: Included by getKEGGModelForOrganism (using HMMs)

76. D-mannitol-1-phosphate:NAD+ 5-oxidoreductase (R02703), EC 1.1.1.17
   NAD+ + D-Mannitol 1-phosphate <-> NADH + H+ + beta-D-Fructose 6-phosphate  (system)
   Genes: COCSADRAFT_36111
   Note: Included by getKEGGModelForOrganism (using HMMs)

77. D-fructose-2,6-bisphosphate 2-phosphohydrolase (R02731), EC 3.1.3.46
   H2O + beta-D-Fructose 2,6-bisphosphate <-> Orthophosphate + beta-D-Fructose 6-phosphate  (system)
   Genes: COCSADRAFT_31919
   Note: Included by getKEGGModelForOrganism (using HMMs)

78. ATP:D-fructose-6-phosphate 2-phosphotransferase (R02732), EC 2.7.1.105
   ATP + beta-D-Fructose 6-phosphate <-> ADP + beta-D-Fructose 2,6-bisphosphate  (system)
   Genes: COCSADRAFT_175040
   Note: Included by getKEGGModelForOrganism (using HMMs)

79. alpha-D-glucose 6-phosphate ketol-isomerase (R02740), EC 5.3.1.9
   alpha-D-Glucose 6-phosphate <-> beta-D-Fructose 6-phosphate  (system)
   Genes: COCSADRAFT_36190
   Note: Included by getKEGGModelForOrganism (using HMMs)

80. beta-D-glucose 6-phosphate ketol-isomerase (R03321), EC 5.3.1.9
   beta-D-Glucose 6-phosphate <-> beta-D-Fructose 6-phosphate  (system)
   Genes: COCSADRAFT_36190
   Note: Included by getKEGGModelForOrganism (using HMMs)

81. ATP:D-fructose 6-phosphotransferase (R03920), EC 2.7.1.1, 2.7.1.4
   ATP + beta-D-Fructose <-> ADP + beta-D-Fructose 6-phosphate  (system)
   Genes: COCSADRAFT_328020 or COCSADRAFT_130382
   Note: Included by getKEGGModelForOrganism (using HMMs)

82. ATP:D-fructose-6-phosphate 1-phosphotransferase (R04779), EC 2.7.1.11
   ATP + beta-D-Fructose 6-phosphate <-> ADP + beta-D-Fructose 1,6-bisphosphate  (system)
   Genes: COCSADRAFT_235998
   Note: Included by getKEGGModelForOrganism (using HMMs)

83. beta-D-fructose-1,6-bisphosphate D-glyceraldehyde-3-phosphate-lyase (glycerone-phosphate-forming) (R01070), EC 4.1.2.13
   beta-D-Fructose 1,6-bisphosphate <-> Glycerone phosphate + D-Glyceraldehyde 3-phosphate  (system)
   Genes: COCSADRAFT_39837 or COCSADRAFT_35847 or COCSADRAFT_36944
   Note: Included by getKEGGModelForOrganism (using HMMs)

84. D-ribulose 5-phosphate,D-glyceraldehyde 3-phosphate pyridoxal 5'-phosphate-lyase (R07456), EC 4.3.3.6
   L-Glutamine + D-Glyceraldehyde 3-phosphate + D-Ribulose 5-phosphate <-> 3 H2O + Orthophosphate + Pyridoxal phosphate + L-Glutamate  (system)
   Genes: COCSADRAFT_292879 or COCSADRAFT_331904
   Note: Included by getKEGGModelForOrganism (using HMMs)

85. L-glutamate:ferredoxin oxidoreductase (deaminating) (R10086), EC 1.4.7.1
   H2O + L-Glutamate + 2 Oxidized ferredoxin <-> Ammonia + 2-Oxoglutarate + 2 H+ + 2 Reduced ferredoxin  (system)
   Genes: COCSADRAFT_185254
   Note: Included by getKEGGModelForOrganism (using HMMs)

86. 2-oxoglutarate:[dihydrolipoyllysine-residue succinyltransferase]-lipoyllysine 2-oxidoreductase (decarboxylating, acceptor-succinylating) (R01700), EC 1.2.4.2
   2-Oxoglutarate + Enzyme N6-(lipoyl)lysine <-> CO2 + [Dihydrolipoyllysine-residue succinyltransferase] S-succinyldihydrolipoyllysine  (system)
   Genes: COCSADRAFT_178113
   Note: Included by getKEGGModelForOrganism (using HMMs)

87. 2-oxoglutarate:NAD+ 2-oxidoreductase (CoA-succinylating); (R08549), EC 1.2.1.105
   NAD+ + CoA + 2-Oxoglutarate <-> NADH + CO2 + H+ + Succinyl-CoA  (system)
   Genes: COCSADRAFT_178113 or COCSADRAFT_197988 or COCSADRAFT_109323
   Note: Included by getKEGGModelForOrganism (using HMMs)

88. N-(4-oxoglutaryl)-L-cysteinylglycine amidohydrolase (R12024), EC 3.5.1.128
   H2O + N-(4-Oxoglutaryl)-L-cysteinylglycine <-> 2-Oxoglutarate + Cys-Gly  (system)
   Genes: COCSADRAFT_41892
   Note: Included by getKEGGModelForOrganism (using HMMs)

89. hydrogen-sulfide:ferredoxin oxidoreductase (R03600), EC 1.8.7.1
   3 H2O + 6 Oxidized ferredoxin + Hydrogen selenide <-> 8 H+ + 6 Reduced ferredoxin + Selenite  (system)
   Genes: COCSADRAFT_166738
   Note: Included by getKEGGModelForOrganism (using HMMs)

90. zeaxanthin,NADH:oxygen oxidoreductase (R10070), EC 1.14.15.21
   2 Oxygen + 4 H+ + 4 Reduced ferredoxin + Zeaxanthin <-> 2 H2O + 4 Oxidized ferredoxin + Violaxanthin  (system)
   Genes: COCSADRAFT_218368 or COCSADRAFT_189599 or COCSADRAFT_33969
   Note: Included by getKEGGModelForOrganism (using HMMs)

91. (E)-1-(glutathione-S-yl)-omega-(methylthio)alkylhydroximate gamma-glutamylhydrolase (R11792), EC 3.4.19.16
   H2O + (E)-1-(Glutathione-S-yl)-omega-(methylthio)alkylhydroximate <-> L-Glutamate + (E)-1-(L-Cysteinylglycine-S-yl)-N-hydroxy-omega-(methylsulfanyl)alkane-1-imine  (system)
   Genes: COCSADRAFT_106890
   Note: Included by getKEGGModelForOrganism (using HMMs)

92. S-[(E)-N-hydroxy(indol-3-yl)acetimidoyl]-L-glutathione gamma-glutamylhydrolase (R11793), EC 3.4.19.16
   H2O + S-[(E)-N-Hydroxy(indol-3-yl)acetimidoyl]-L-glutathione <-> L-Glutamate + (E)-1-(L-Cysteinylglycine-S-yl)-N-hydroxy-2-(1H-indol-3-yl)ethane-1-imine  (system)
   Genes: COCSADRAFT_106890
   Note: Included by getKEGGModelForOrganism (using HMMs)

93. (glutathione-S-yl)(1H-indol-3-yl)acetonitrile gamma-glutamylhydrolase (R11794), EC 3.4.19.16
   H2O + (Glutathione-S-yl)(1H-indol-3-yl)acetonitrile <-> L-Glutamate + (L-Cysteinylglycine-S-yl)(1H-indol-3-yl)acetonitrile  (system)
   Genes: COCSADRAFT_106890
   Note: Included by getKEGGModelForOrganism (using HMMs)

94. S-[(Z)-N-hydroxy(phenyl)acetimidoyl]-L-glutathione gamma-glutamylhydrolase (R11795), EC 3.4.19.16
   H2O + S-[(Z)-N-Hydroxy(phenyl)acetimidoyl]-L-glutathione <-> L-Glutamate + (Z)-1-(L-Cysteinylglycine-S-yl)-N-hydroxy-2-phenylethane-1-imine  (system)
   Genes: COCSADRAFT_106890
   Note: Included by getKEGGModelForOrganism (using HMMs)

95. beta-D-fructose 1,6-bisphosphate 1-phosphohydrolase (R04780), EC 3.1.3.11
   H2O + beta-D-Fructose 1,6-bisphosphate <-> Orthophosphate + beta-D-Fructose 6-phosphate  (system)
   Genes: COCSADRAFT_108506
   Note: Included by getKEGGModelForOrganism (using HMMs)

96. sucrose alpha-glucohydrolase (R00802), EC 3.2.1.20, 3.2.1.26, 3.2.1.48
   H2O + Sucrose <-> alpha-D-Glucose + beta-D-Fructose  (system)
   Genes: XP_007702214.1 or XP_007694928.1 or XP_007695793.1 or XP_007704585.1 or XP_007699132.1 or XP_007700490.1 or XP_007696158.1 or XP_007703996.1 or XP_007696432.1
   Note: Included by getKEGGModelForOrganism (using HMMs)

97. dextrin 6-alpha-D-glucanohydrolase (R02109), EC 3.2.1.33
   H2O + Starch <-> alpha-D-Glucose + Amylose  (system)
   Genes: XP_007702365.1
   Note: Included by getKEGGModelForOrganism (using HMMs)

98. R06088, EC 3.2.1.20, 3.2.1.26, 3.2.1.48
   H2O + Sucrose (G00370) <-> alpha-D-Glucose + beta-D-Fructose  (system)
   Genes: XP_007702214.1 or XP_007694928.1 or XP_007695793.1 or XP_007704585.1 or XP_007699132.1 or XP_007700490.1 or XP_007696158.1 or XP_007703996.1
   Note: Included by getKEGGModelForOrganism (using HMMs)

99. propanoate:CoA ligase (AMP-forming) (R00925), EC 6.2.1.1, 6.2.1.17
   ATP + CoA + Propanoate <-> Diphosphate + AMP + Propanoyl-CoA  (system)
   Genes: COCSADRAFT_208038 or COCSADRAFT_315683 or COCSADRAFT_34961
   Note: Included by getKEGGModelForOrganism (using HMMs)

100. L-histidinol:NAD+ oxidoreductase (R01158), EC 1.1.1.23
   H2O + 2 NAD+ + L-Histidinol -> 2 NADH + 2 H+ + L-Histidine  (system)
   Genes: COCSADRAFT_184845
   Note: Included by getKEGGModelForOrganism (using HMMs)

101. citrate hydroxymutase (R01324), EC 4.2.1.3
   Citrate <-> Isocitrate  (system)
   Genes: COCSADRAFT_135242
   Note: Included by getKEGGModelForOrganism (using HMMs)

102. 2-acylglycerol acylhydrolase (R01352), EC 3.1.1.23
   H2O + 2-Acylglycerol <-> Glycerol + Fatty acid  (system)
   Genes: COCSADRAFT_222093
   Note: Included by getKEGGModelForOrganism (using HMMs)

103. dihydrolipoamide:NAD+ oxidoreductase (R01698), EC 1.8.1.4
   NAD+ + Dihydrolipoamide <-> NADH + H+ + Lipoamide  (system)
   Genes: COCSADRAFT_197988
   Note: Included by getKEGGModelForOrganism (using HMMs)

104. hydroquinone:oxygen oxidoreductase (R02363), EC 1.14.18.1
   Oxygen + 2 Hydroquinone <-> 2 H2O + 2 p-Benzoquinone  (system)
   Genes: COCSADRAFT_196077 or COCSADRAFT_195337 or COCSADRAFT_107681 or COCSADRAFT_358132 or COCSADRAFT_195395 or COCSADRAFT_190822 or COCSADRAFT_193604
   Note: Included by getKEGGModelForOrganism (using HMMs)

105. propane-1,2-diol:NADP+ 1-oxidoreductase (R02577), EC 1.1.1.21
   NADP+ + Propane-1,2-diol <-> NADPH + H+ + Lactaldehyde  (system)
   Genes: COCSADRAFT_190646 or COCSADRAFT_28095 or COCSADRAFT_32054 or COCSADRAFT_41905 or COCSADRAFT_89350 or COCSADRAFT_90781 or COCSADRAFT_238671
   Note: Included by getKEGGModelForOrganism (using HMMs)

106. lactaldehyde:NAD+ 1-oxidoreductase (R02531), EC 1.1.1.21
   NAD+ + Lactaldehyde <-> NADH + H+ + Methylglyoxal  (system)
   Genes: COCSADRAFT_190646 or COCSADRAFT_28095 or COCSADRAFT_32054 or COCSADRAFT_41905 or COCSADRAFT_89350 or COCSADRAFT_90781 or COCSADRAFT_238671
   Note: Included by getKEGGModelForOrganism (using HMMs)

107. scytalone:NADP+ delta5-oxidoreductase (R02906), EC 1.1.1.252
   NADP+ + Scytalone <-> NADPH + H+ + 1,3,6,8-Naphthalenetetrol  (system)
   Genes: COCSADRAFT_275042 or COCSADRAFT_33820 or COCSADRAFT_37812
   Note: Included by getKEGGModelForOrganism (using HMMs)

108. 2-propyn-1-al:NAD+ oxidoreductase (R02940), EC 1.2.1.3
   H2O + NAD+ + 2-Propynal <-> NADH + H+ + Propynoate  (system)
   Genes: COCSADRAFT_28936 or COCSADRAFT_159481 or COCSADRAFT_183174 or COCSADRAFT_131194 or COCSADRAFT_39894 or COCSADRAFT_126205 or COCSADRAFT_106262 or COCSADRAFT_151909 or COCSADRAFT_351678
   Note: Included by getKEGGModelForOrganism (using HMMs)

109. dTDPglucose 4-epimerase (R02984), EC 5.1.3.2
   dTDP-glucose <-> dTDP-galactose  (system)
   Genes: COCSADRAFT_214250 or COCSADRAFT_254700 or COCSADRAFT_71801
   Note: Included by getKEGGModelForOrganism (using HMMs)

110. 2,3-dihydroxy-3-methylbutanoate:NADP+ oxidoreductase (isomerizing) (R03051), EC 1.1.1.86
   NADPH + H+ + 2-Acetolactate <-> NADP+ + 2,3-Dihydroxy-3-methylbutanoate  (system)
   Genes: COCSADRAFT_108543
   Note: Included by getKEGGModelForOrganism (using HMMs)

111. 2,3-dihydroxy-3-methylbutanoate hydro-lyase (R01209), EC 4.2.1.9
   2,3-Dihydroxy-3-methylbutanoate <-> H2O + 3-Methyl-2-oxobutanoic acid  (system)
   Genes: COCSADRAFT_182040 or COCSADRAFT_36661
   Note: Included by getKEGGModelForOrganism (using HMMs)

112. 3-methyl-2-oxobutanoate:NAD+ oxidoreductase (CoA-mehtylpropanoylating) (R01210), EC 1.2.1.25
   NAD+ + CoA + 3-Methyl-2-oxobutanoic acid -> NADH + CO2 + H+ + 2-Methylpropanoyl-CoA  (system)
   Genes: COCSADRAFT_196046 or COCSADRAFT_142789 or COCSADRAFT_197988 or COCSADRAFT_95933
   Note: Included by getKEGGModelForOrganism (using HMMs)

113. 3-methyl-2-oxobutanoate:[dihydrolipoyllysine-residue (2-methylpropanoyl)transferase] lipoyllysine 2-oxidoreductase (decarboxylating, acceptor-2-methylpropanoylating) (R01701), EC 1.2.4.4
   3-Methyl-2-oxobutanoic acid + Enzyme N6-(lipoyl)lysine <-> CO2 + [Dihydrolipoyllysine-residue (2-methylpropanoyl)transferase] S-(2-methylpropanoyl)dihydrolipoyllysine  (system)
   Genes: COCSADRAFT_196046 or COCSADRAFT_142789
   Note: Included by getKEGGModelForOrganism (using HMMs)

114. (S)-3-methyl-2-oxopentanoate:NAD+ 2-oxidoreductase (CoA-methylbutanoylating) (R03171), EC 1.2.1.25
   NAD+ + CoA + (S)-3-Methyl-2-oxopentanoic acid -> NADH + CO2 + H+ + (S)-2-Methylbutanoyl-CoA  (system)
   Genes: COCSADRAFT_196046 or COCSADRAFT_142789 or COCSADRAFT_197988 or COCSADRAFT_95933
   Note: Included by getKEGGModelForOrganism (using HMMs)

115. NADH:(quinone-acceptor) oxidoreductase (R03643), EC 1.6.5.2
   NADH + H+ + Vitamin K <-> NAD+ + Reduced Vitamin K  (system)
   Genes: COCSADRAFT_145223
   Note: Included by getKEGGModelForOrganism (using HMMs)

116. UDP-alpha-D-glucose:glycogenin alpha-D-glucosyltransferase (R03681), EC 2.4.1.186
   UDP-glucose + Glycogenin <-> UDP + alpha-D-Glucosylglycogenin  (system)
   Genes: XP_007703639.1
   Note: Included by getKEGGModelForOrganism (using HMMs)

117. tRNA-guanosine34:queuine tRNA-D-ribosyltransferase (R03789), EC 2.4.2.64
   Queuine + tRNA guanine <-> Guanine + tRNA queuine  (system)
   Genes: COCSADRAFT_36061
   Note: Included by getKEGGModelForOrganism (using HMMs)

118. tRNA-guanosine34:7-aminomethyl-7-carbaguanine tRNA-D-ribosyltransferase (R10209), EC 2.4.2.29
   tRNA guanine + 7-Aminomethyl-7-carbaguanine <-> Guanine + tRNA 7-aminomethyl-7-carbaguanine  (system)
   Genes: COCSADRAFT_36061
   Note: Included by getKEGGModelForOrganism (using HMMs)

119. ATP:sedoheptulose 1-phosphotransferase (R03819), EC 2.7.1.3
   ATP + Sedoheptulose <-> ADP + Sedoheptulose 1-phosphate  (system)
   Genes: COCSADRAFT_87238
   Note: Included by getKEGGModelForOrganism (using HMMs)

120. L-arginyl-tRNA(Arg):protein arginyltransferase (R03862), EC 2.3.2.8
   Protein + L-Arginyl-tRNA(Arg) <-> tRNA(Arg) + L-Arginyl-protein  (system)
   Genes: COCSADRAFT_31751
   Note: Included by getKEGGModelForOrganism (using HMMs)

121. (5-glutamyl)-peptide:amino-acid 5-glutamyltransferase (R03867), EC 2.3.2.2
   Amino acid + Leukotriene C4 <-> 5-L-Glutamyl amino acid + Leukotriene D4  (system)
   Genes: COCSADRAFT_147404 or COCSADRAFT_349745
   Note: Included by getKEGGModelForOrganism (using HMMs)

122. (5-L-glutamyl)-peptide:amino-acid 5-glutamyltransferase (R04159), EC 2.3.2.2
   Amino acid + (5-L-Glutamyl)-peptide <-> Peptide + 5-L-Glutamyl amino acid  (system)

123. (5-L-glutamyl)-peptide:Se-methylselenocysteine 5-glutamyltransferase (R04935), EC 2.3.2.2
   (5-L-Glutamyl)-peptide + Se-Methyl-L-selenocysteine <-> Peptide + gamma-Glutamyl-Se-methylselenocysteine  (system)
   Genes: COCSADRAFT_147404 or COCSADRAFT_349745
   Note: Included by getKEGGModelForOrganism (using HMMs)

124. N1-acetylspermine:oxygen oxidoreductase (3-acetamidopropanal-forming) (R03899), EC 1.5.3.13, 1.5.3.17
   H2O + Oxygen + N1-Acetylspermine <-> Hydrogen peroxide + Spermidine + 3-Acetamidopropanal  (system)
   Genes: COCSADRAFT_145084 or COCSADRAFT_125360
   Note: Included by getKEGGModelForOrganism (using HMMs)

125. N1-acetylspermidine:oxygen oxidoreductase (3-acetamidopropanal-forming) (R09074), EC 1.5.3.13, 1.5.3.17
   H2O + Oxygen + N1-Acetylspermidine <-> Hydrogen peroxide + Putrescine + 3-Acetamidopropanal  (system)
   Genes: COCSADRAFT_145084 or COCSADRAFT_125360
   Note: Included by getKEGGModelForOrganism (using HMMs)

126. monocarboxylic acid amide amidohydrolase (R03909), EC 3.5.1.4
   H2O + Monocarboxylic acid amide <-> Ammonia + Carboxylate  (system)
   Genes: COCSADRAFT_171597 or COCSADRAFT_103661 or COCSADRAFT_152204
   Note: Included by getKEGGModelForOrganism (using HMMs)

127. dolichyl-beta-D-mannosyl-phosphate:protein-serine O-D-mannosyltransferase (R04072), EC 2.4.1.109
   [Protein]-L-serine + Dolichyl phosphate D-mannose <-> Dolichyl phosphate + 3-O-(alpha-D-Mannosyl)-L-serinyl-[protein]  (system)
   Genes: XP_007698584.1 or XP_007705173.1 or XP_007701412.1
   Note: Included by getKEGGModelForOrganism (using HMMs)

128. dolichyl-beta-D-mannosyl-phosphate:protein-threonine O-D-mannosyltransferase (R11399), EC 2.4.1.109
   Dolichyl phosphate D-mannose + [Protein]-L-threonine <-> Dolichyl phosphate + 3-O-(alpha-D-Mannosyl)-L-threonyl-[protein]  (system)
   Genes: XP_007698584.1 or XP_007705173.1 or XP_007701412.1
   Note: Included by getKEGGModelForOrganism (using HMMs)